L-arabinose degradation via L-ribulose in Marisediminitalea alba

Class: Carbohydrate degradation. Proteins placed by automatic annotation (unreviewed entries).

Sub-pathway: D-xylulose 5-phosphate from L-arabinose (bacterial route)
Step 1 of 3: L-arabinose isomerase (EC 5.3.1.4). Genes: araA (C6Y40_05690, A0A2S9VDS1)
  beta-L-arabinopyranose = L-ribulose [RHEA:14821]
